A KEGG organism pathway
Organism: Thermothielavioides terrestris (Eukaryotes > Fungi > Ascomycetes > Sordariomycetes)
Derived from the reference map by orthology, which does not show that the pathway is active here.

Reactions
(6Z,9Z,12Z,15Z,18Z,21Z)-3-Oxotetracosahexaenoyl-CoA => (4Z,7Z,10Z,13Z,16Z,19Z)-Docosahexaenoyl-CoA. (4Z,7Z,10Z,13Z,16Z,19Z)-Docosahexaenoyl-CoA + Acetyl-CoA <=> CoA + (6Z,9Z,12Z,15Z,18Z,21Z)-3-Oxotetracosahexaenoyl-CoA (R07937, EC 2.3.1.16, 2.3.1.176). Catalysed by acetyl-CoA acyltransferase 1: THITE_2110329, THITE_2110581, THITE_2116292; sterol carrier protein 2: THITE_2123390.
(6Z,9Z,12Z,15Z,18Z)-3-Oxotetracosapentaenoyl-CoA => (4Z,7Z,10Z,13Z,16Z)-Docosapentaenoyl-CoA. (4Z,7Z,10Z,13Z,16Z)-Docosapentaenoyl-CoA + Acetyl-CoA <=> CoA + (6Z,9Z,12Z,15Z,18Z)-3-Oxotetracosapentaenoyl-CoA (R07953, EC 2.3.1.16, 2.3.1.176). Catalysed by acetyl-CoA acyltransferase 1: THITE_2110329, THITE_2110581, THITE_2116292; sterol carrier protein 2: THITE_2123390.
Palmitoyl-CoA => 3-Oxostearoyl-CoA + CO2 + CoA. Malonyl-CoA + Palmitoyl-CoA <=> 3-Oxostearoyl-CoA + CoA + CO2 (R07758, EC 2.3.1.199). Catalysed by fatty acid elongase 3: THITE_69856.
3-Oxostearoyl-CoA + NADPH + H+ => NADP+ + 3-Hydroxyoctadecanoyl-CoA. 3-Oxostearoyl-CoA + NADPH + H+ <=> 3-Hydroxyoctadecanoyl-CoA + NADP+ (R07759, EC 1.1.1.330). Catalysed by 17beta-estradiol 17-dehydrogenase / very-long-chain 3-oxoacyl-CoA reductase: THITE_2114503.
3-Hydroxyoctadecanoyl-CoA => (2E)-Octadecenoyl-CoA. 3-Hydroxyoctadecanoyl-CoA <=> (2E)-Octadecenoyl-CoA + H2O (R07760, EC 4.2.1.134). Catalysed by very-long-chain (3R)-3-hydroxyacyl-CoA dehydratase: THITE_2023698.
NADPH + H+ + (2E)-Octadecenoyl-CoA => Stearoyl-CoA. (2E)-Octadecenoyl-CoA + NADPH + H+ <=> Stearoyl-CoA + NADP+ (R07761, EC 1.3.1.93). Catalysed by very-long-chain enoyl-CoA reductase: THITE_2123364.
Stearoyl-CoA => Oleoyl-CoA. Stearoyl-CoA + 2 Ferrocytochrome b5 + Oxygen + 2 H+ <=> Oleoyl-CoA + 2 Ferricytochrome b5 + 2 H2O (R02222, EC 1.14.19.1). Catalysed by stearoyl-CoA desaturase (Delta-9 desaturase): THITE_125777.
Links Oleoyl-CoA and Linoleoyl-CoA. Oleoyl-CoA + 2 Ferrocytochrome b5 + Oxygen + 2 H+ <=> Linoleoyl-CoA + 2 Ferricytochrome b5 + 2 H2O (R11043, EC 1.14.19.6). Catalysed by omega-6 fatty acid desaturase / acyl-lipid omega-6 desaturase (Delta-12 desaturase): THITE_76756.
Palmitoyl-CoA => Palmitoleoyl-CoA. Palmitoyl-CoA + 2 Ferrocytochrome b5 + Oxygen + 2 H+ <=> Palmitoleoyl-CoA + 2 Ferricytochrome b5 + 2 H2O (R12173, EC 1.14.19.1). Catalysed by stearoyl-CoA desaturase (Delta-9 desaturase): THITE_125777.

Compounds on the reference map, across all species
Palmitoyl-CoA; Arachidonate; Hexadecanoic acid; Stearoyl-CoA; Oleoyl-CoA; (9Z)-Octadecenoic acid; Oleoyl-[acyl-carrier protein]; Octadecanoic acid; Linoleate; Eicosanoyl-CoA; Linoleoyl-CoA; Arachidonyl-CoA; gamma-Linolenoyl-CoA; Dihomo-gamma-linolenate; 8,11,14-Eicosatrienoyl-CoA; Octadecanoyl-[acyl-carrier protein]; Hexadecanoyl-[acp]; Icosanoic acid; (6Z,9Z,12Z)-Octadecatrienoic acid; (9Z,12Z,15Z)-Octadecatrienoic acid; (5Z,8Z,11Z,14Z,17Z)-Icosapentaenoic acid; (4Z,7Z,10Z,13Z,16Z,19Z)-Docosahexaenoic acid; Docosanoic acid; Erucic acid; Tetracosanoic acid; (15Z)-Tetracosenoic acid; Linoleoyl-[acyl-carrier protein]; alpha-Linolenoyl-ACP; (9Z,12Z,15Z)-Octadecatrienoyl-CoA; (6Z,9Z,12Z,15Z)-Octadecatetraenoyl-CoA; (8Z,11Z,14Z,17Z)-Icosatetraenoyl-CoA; (5Z,8Z,11Z,14Z,17Z)-Icosapentaenoyl-CoA; (7Z,10Z,13Z,16Z,19Z)-Docosapentaenoyl-CoA; (9Z,12Z,15Z,18Z,21Z)-Tetracosapentaenoyl-CoA; (6Z,9Z,12Z,15Z,18Z,21Z)-Tetracosahexaenoyl-CoA; (4Z,7Z,10Z,13Z,16Z,19Z)-Docosahexaenoyl-CoA; (7Z,10Z,13Z,16Z)-Docosatetraenoyl-CoA; (9Z,12Z,15Z,18Z)-Tetracosatetraenoyl-CoA; (6Z,9Z,12Z,15Z,18Z)-Tetracosapentaenoyl-CoA; (4Z,7Z,10Z,13Z,16Z)-Docosapentaenoyl-CoA; (11Z,14Z,17Z)-Icosatrienoyl-CoA; (11Z,14Z)-Icosadienoyl-CoA; (7Z,10Z,13Z,16Z,19Z)-Docosapentaenoic acid; Icosatrienoic acid; Icosadienoic acid; Icosenoic acid; Adrenic acid; Docosanoyl-CoA; Tetracosanoyl-CoA; Icosenoyl-CoA; Docosenoyl-CoA; Tetracosenoyl-CoA; (13Z,16Z)-Docosadienoic acid; (13Z,16Z)-Docosadienoyl-CoA; Ximenoyl-CoA; Palmitoleoyl-CoA; Cerotoyl-CoA; Montanoyl-CoA; (6Z,9Z)-Octadecadienoyl-CoA; (8Z,11Z)-Icosadienoyl-CoA; (5Z,8Z,11Z)-Icosatrienoyl-CoA; (7Z,10Z,13Z)-Docosatrienoyl-CoA; Sapienoyl-CoA; cis-Vaccenoyl-CoA; Paullinoyl-CoA; (11Z,14Z,17Z,20Z,23Z)-Hexacosapentaenoyl-CoA; (13Z,16Z,19Z,22Z,25Z)-Octacosapentaenoyl-CoA; (8Z,11Z,14Z,17Z,20Z,23Z)-Hexacosahexaenoyl-CoA; (10Z,13Z,16Z,19Z,22Z,25Z)-Octacosahexaenoyl-CoA; (11Z,14Z,17Z,20Z)-Hexacosatetraenoyl-CoA; (13Z,16Z,19Z,22Z)-Octacosatetraenoyl-CoA; (8Z,11Z,14Z,17Z,20Z)-Hexacosapentaenoyl-CoA; (10Z,13Z,16Z,19Z,22Z)-Octacosapentaenoyl-CoA; (6Z,9Z)-Hexadecadienoyl-CoA

This pathway is Biosynthesis of unsaturated fatty acids - Thermothielavioides terrestris.
KEGG pathway ttt01040
Class: Metabolism > Lipid metabolism

Modules complete in this genome
Fatty acid elongation in endoplasmic reticulum (M00415)
